Pathway: beta-Lactam resistance - Pseudomonas alloputida
KEGG pathway pald01501
Organism: Pseudomonas alloputida (Prokaryotes > Bacteria > other Gammaproteobacteria > Pseudomonas)
The steps and any description are KEGG's general ones. This genome's genes are matched to them by orthology.
Class: Human Diseases > Drug resistance: antimicrobial

## Interactions and regulation (reference wiring, genes placed by orthology)
* Key: -> activation, -| inhibition, => induced expression, =| repressed expression, --- binding, -+- dissociation, ..> indirect effect, -/- lost interaction, ... state change.
* LU682_006415 [oprD] -> beta-Lactam antibiotics
* beta-Lactam antibiotics -| LU682_027650 [mrcA]; mrdA; LU682_024730 [ftsI]; the complex of ttgB/LU682_004845 [acrB]/LU682_012745 [acrB] + ttgA/LU682_004850 [acrA]/LU682_012750 [acrA] + LU682_026830 [tolC] group (LU682_026830 [tolC], LU682_021885 [tolC], LU682_024455 [oprM], LU682_015530 [oprM])
* beta-Lactam antibiotics -> LU682_024610 [ampG] (indirect effect)
* LU682_024610 [ampG] -> nagZ (indirect effect)
* ampC -| beta-Lactam antibiotics
* LU682_024275 [blaVIM] -| beta-Lactam antibiotics

## Genes
* LU682_006415: OprD family porin [K18093; EC 3.4.21.-]
* LU682_024610: AmpG family muropeptide MFS transporter [K08218]
* nagZ (LU682_020225): beta-N-acetylhexosaminidase [K01207; EC 3.2.1.52]
* ampC (LU682_016250): class C beta-lactamase [K01467; EC 3.5.2.6]
* ttgA (LU682_024445): toluene efflux RND transporter periplasmic adaptor subunit TtgA [K03585]
* LU682_004850: efflux RND transporter periplasmic adaptor subunit [K03585]
* LU682_012750: efflux RND transporter periplasmic adaptor subunit [K03585]
* ttgB (LU682_024450): multidrug efflux RND transporter permease subunit TtgB [K18138]
* LU682_004845: multidrug efflux RND transporter permease subunit [K18138]
* LU682_012745: efflux RND transporter permease subunit [K18138]
* LU682_024455: adeC/adeK/oprM family multidrug efflux complex outer membrane factor [K18139]
* LU682_015530: efflux transporter outer membrane subunit [K18139]
* LU682_026830: TolC family outer membrane protein [K12340]
* LU682_021885: TolC family outer membrane protein [K12340]
* LU682_027650: penicillin-binding protein 1A [K05366; EC 2.4.99.28, 3.4.16.4]
* mrdA (LU682_026220): penicillin-binding protein 2 [K05515; EC 3.4.16.4]
* mrdA (LU682_011485): penicillin-binding protein 2 [K05515; EC 3.4.16.4]
* LU682_024730: penicillin-binding protein 2 [K03587; EC 3.4.16.4]
* LU682_024275: subclass B1 metallo-beta-lactamase VIM-4 [K18781; EC 3.5.2.6]

## Modules complete in this genome
* Carbapenem resistance (M00851)
